AGORA2 Bacteroides uniformis ERR2230106: Glycolysis/gluconeogenesis
Organism: Bacteroides uniformis ERR2230106
23 reactions and 28 genes.

1. Acetyl Coenzyme A Synthetase (ACS), EC 6.2.1.1
   Acetate + ATP + CoA -> Acetyl-CoA + AMP + Diphosphate  (cytosol)

2. alcohol dehydrogenase (ethanol) (ALCD2x), EC 1.1.1.1, 1.1.1.71
   Ethanol + NAD+ <-> Acetaldehyde + H+ + NADH  (cytosol)
   Genes: ERR2230106.contigs.RAST.CDS.2124

3. Enolase (ENO), EC 4.2.1.11
   D-Glycerate 2-phosphate <-> H2O + Phosphoenolpyruvate  (cytosol)
   Genes: ERR2230106.contigs.RAST.CDS.1258 or ERR2230106.contigs.RAST.CDS.1803

4. Pyruvate Kinase (PYK), EC 2.7.1.40
   ADP + H+ + Phosphoenolpyruvate -> ATP + Pyruvate  (cytosol)
   Genes: ERR2230106.contigs.RAST.CDS.4083

5. Pyruvate,phosphate dikinase. (PPDK), EC 2.7.9.1
   ATP + phosphate + Pyruvate -> AMP + H+ + Phosphoenolpyruvate + Diphosphate  (cytosol)
   Genes: ERR2230106.contigs.RAST.CDS.2289

6. phosphoenolpyruvate synthase (PPS), EC 2.7.9.2
   ATP + H2O + Pyruvate -> AMP + 2 H+ + Phosphoenolpyruvate + phosphate  (cytosol)
   Genes: ERR2230106.contigs.RAST.CDS.3469

7. aldose 1-epimerase (glucose), reversible (GALM1r), EC 5.1.3.3
   beta D-glucose <-> D-glucose  (cytosol)
   Genes: ERR2230106.contigs.RAST.CDS.3638 or ERR2230106.contigs.RAST.CDS.1682 or ERR2230106.contigs.RAST.CDS.4051 or ERR2230106.contigs.RAST.CDS.1678

8. Hexokinase (D-Glucose:ATP) (HEX1), EC 2.7.1.1, 2.7.1.2
   ATP + D-glucose -> ADP + D-Glucose 6-phosphate + H+  (cytosol)
   Genes: ERR2230106.contigs.RAST.CDS.4043 or ERR2230106.contigs.RAST.CDS.602 or ERR2230106.contigs.RAST.CDS.1435

9. alpha-D-Glucose 6-phosphate ketol-isomerase (G6PI), EC 5.3.1.9
   D-Glucose 6-phosphate <-> beta-D-glucose 6-phosphate  (cytosol)
   Genes: ERR2230106.contigs.RAST.CDS.3551

10. beta-D-Glucose 6-phosphate ketol-isomerase (G6PI3), EC 5.3.1.9
   beta-D-glucose 6-phosphate <-> D-Fructose 6-phosphate  (cytosol)
   Genes: ERR2230106.contigs.RAST.CDS.3551

11. Phosphofructokinase (PFK), EC 2.7.1.11
   ATP + D-Fructose 6-phosphate -> ADP + D-Fructose 1,6-bisphosphate + H+  (cytosol)
   Genes: ERR2230106.contigs.RAST.CDS.3517 or ERR2230106.contigs.RAST.CDS.3716

12. Fructose-Bisphosphate Aldolase (FBA), EC 4.1.2.13
   D-Fructose 1,6-bisphosphate <-> Dihydroxyacetone phosphate + Glyceraldehyde 3-phosphate  (cytosol)
   Genes: ERR2230106.contigs.RAST.CDS.1790

13. Triose-Phosphate Isomerase (TPI), EC 5.3.1.1
   Dihydroxyacetone phosphate <-> Glyceraldehyde 3-phosphate  (cytosol)
   Genes: ERR2230106.contigs.RAST.CDS.894

14. Glyceraldehyde-3-Phosphate Dehydrogenase (GAPD), EC 1.2.1.12, 1.2.1.59
   Glyceraldehyde 3-phosphate + NAD+ + phosphate <-> 3-Phospho-D-glyceroyl phosphate + H+ + NADH  (cytosol)
   Genes: ERR2230106.contigs.RAST.CDS.2800

15. Phosphoglycerate Kinase (PGK), EC 2.7.2.3
   3-Phospho-D-glycerate + ATP <-> 3-Phospho-D-glyceroyl phosphate + ADP  (cytosol)
   Genes: ERR2230106.contigs.RAST.CDS.2550

16. Fructose-Bisphosphatase (FBP), EC 3.1.3.11
   D-Fructose 1,6-bisphosphate + H2O -> D-Fructose 6-phosphate + phosphate  (cytosol)
   Genes: ERR2230106.contigs.RAST.CDS.2431

17. Glucose-6-Phosphate Isomerase (PGI), EC 5.3.1.9
   D-Glucose 6-phosphate <-> D-Fructose 6-phosphate  (cytosol)
   Genes: ERR2230106.contigs.RAST.CDS.3551

18. phosphoglucomutase (PGMT2), EC 5.4.2.2
   beta D-Glucose 1-phosphate <-> beta-D-glucose 6-phosphate  (cytosol)
   Genes: ERR2230106.contigs.RAST.CDS.3552

19. Phosphoglucomutase (PGMT), EC 5.4.2.2, 5.4.2.5, 5.4.2.8
   D-Glucose 1-phosphate <-> D-Glucose 6-phosphate  (cytosol)
   Genes: ERR2230106.contigs.RAST.CDS.678

20. ATPD-glucose 6-phosphotransferase (HEXb), EC 2.7.1.1
   ATP + beta D-glucose -> ADP + beta-D-glucose 6-phosphate + H+  (cytosol)
   Genes: ERR2230106.contigs.RAST.CDS.1435 or ERR2230106.contigs.RAST.CDS.602 or ERR2230106.contigs.RAST.CDS.4043

21. pyruvate dehydrogenase (dihydrolipoamide dehydrogenase) (PDHc), EC 1.8.1.4
   dihydrolipoamide + NAD+ -> H+ + lipoamide + NADH  (cytosol)
   Genes: ERR2230106.contigs.RAST.CDS.286 or (ERR2230106.contigs.RAST.CDS.3488 or ERR2230106.contigs.RAST.CDS.2195)

22. Phosphofructokinase (PFK_2), EC 2.7.1.11
   ATP + D-Tagatose 6-phosphate -> ADP + H+ + D-Tagatose 1,6-biphosphate  (cytosol)
   Genes: ERR2230106.contigs.RAST.CDS.3517 or ERR2230106.contigs.RAST.CDS.3716

23. Phosphoglycerate Mutase (PGM), EC 5.4.2.1, 5.4.2.11, 5.4.2.12
   D-Glycerate 2-phosphate <-> 3-Phospho-D-glycerate  (cytosol)
   Genes: ERR2230106.contigs.RAST.CDS.466 or ERR2230106.contigs.RAST.CDS.3935